C5-Branched dibasic acid metabolism - Actinacidiphila reveromycinica
KEGG pathway arev00660
Organism: Actinacidiphila reveromycinica (Prokaryotes > Bacteria > Actinomycetota > Actinacidiphila)
Derived from the reference map by orthology, which does not show that the pathway is active here.
Class: Metabolism > Carbohydrate metabolism

[Isoleucine biosynthesis, pyruvate => 2-oxobutanoate (module M00535, partly present)]
1) Pyruvate => (R)-2-Methylmalate. Reaction R07399. No gene is listed for this step.
2) (R)-2-Methylmalate <=> 2-Methylmaleate. (R)-2-Methylmalate <=> 2-Methylmaleate + H2O (R03896, EC 4.2.1.35). Catalysed by 3-isopropylmalate/(R)-2-methylmalate dehydratase large subunit: RVR_7470; 3-isopropylmalate/(R)-2-methylmalate dehydratase small subunit: RVR_7471.
3) 2-Methylmaleate <=> D-erythro-3-Methylmalate. 2-Methylmaleate + H2O <=> D-erythro-3-Methylmalate (R03898, EC 4.2.1.35). Catalysed by 3-isopropylmalate/(R)-2-methylmalate dehydratase large subunit: RVR_7470; 3-isopropylmalate/(R)-2-methylmalate dehydratase small subunit: RVR_7471.
4) D-erythro-3-Methylmalate <=> 2-Oxobutanoate. 2-Oxobutanoate + CO2 + NADH + H+ <=> D-erythro-3-Methylmalate + NAD+ (R00994, EC 1.1.1.85). Catalysed by 3-isopropylmalate dehydrogenase: RVR_7438.

[Further reactions]
Pyruvate => (S)-2-Acetolactate. (S)-2-Acetolactate + CO2 <=> 2 Pyruvate (R00226, EC 2.2.1.6). Catalysed by acetolactate synthase I/II/III large subunit: RVR_7426; acetolactate synthase I/III small subunit: RVR_7428.
Propanoyl-CoA + Glyoxylate <=> L-erythro-3-Methylmalyl-CoA (R00934, EC 4.1.3.24). Catalysed by malyl-CoA/(S)-citramalyl-CoA lyase: RVR_7447.
Itaconate <=> Itaconyl-CoA. ATP + Itaconate + CoA <=> ADP + Orthophosphate + Itaconyl-CoA (R02404, EC 6.2.1.5). Catalysed by succinyl-CoA synthetase alpha subunit: RVR_6341; succinyl-CoA synthetase beta subunit: RVR_6340.
(3S)-Citramalyl-CoA <=> Pyruvate. (3S)-Citramalyl-CoA <=> Acetyl-CoA + Pyruvate (R00237, EC 4.1.3.25). Catalysed by malyl-CoA/(S)-citramalyl-CoA lyase: RVR_7447.
